Organism: Salmonella enterica subsp. arizonae. Proteins placed by automatic annotation (unreviewed entries).

Other members. Genes: lspA (NCTC7307_04751, A0A2X4U3V4)

Pathway: lipoprotein biosynthesis (signal peptide cleavage) (protein modification) in Salmonella enterica subsp. arizonae.
